Lysine metabolism in Acinetobacter sp WC 141
Subsystem of AGORA2 Acinetobacter sp WC 141, a genome-scale metabolic model of Acinetobacter sp WC 141, version 2.01. It holds 10 reactions and 14 genes.

- L-Aspartate 4-semialdehyde + Pyruvate <-> 4-hydroxy-tetrahydrodipicolinate + H2O + H+ in the cytosol. 4-hydroxy-tetrahydrodipicolinate synthase, encoded by 903915.3.144.peg or 903915.3.2807.peg or 903915.3.2880.peg.
- 4-hydroxy-tetrahydrodipicolinate + H+ + NADH <-> H2O + NAD+ + 2,3,4,5-Tetrahydrodipicolinate in the cytosol. 4-hydroxy-tetrahydrodipicolinate reductase, encoded by 903915.3.2903.peg.
- H2O + Succinyl-CoA + 2,3,4,5-Tetrahydrodipicolinate -> CoA + N-Succinyl-2-L-amino-6-oxoheptanedioate in the cytosol. tetrahydrodipicolinate succinylase (EC 2.3.1.117), encoded by 903915.3.3522.peg. MetaNetX MNXR5036.
- 2-Oxoglutarate + N-Succinyl-LL-2,6-diaminoheptanedioate <-> L-glutamate + N-Succinyl-2-L-amino-6-oxoheptanedioate in the cytosol. succinyldiaminopimelate transaminase (EC 2.6.1.17), encoded by 903915.3.801_9.peg. MetaNetX MNXR32377.
- 2-Oxoglutarate + N6-Acetyl-LL-2,6-diaminoheptanedioate <-> N Acetyl L 2 amino 6 oxopimelate + L-glutamate in the cytosol. Acetyl-L,L-diaminopimelate aminotransferase (EC 2.6.1.-), encoded by 903915.3.3539.peg. MetaNetX MNXR36038.
- H2O + N6-Acetyl-LL-2,6-diaminoheptanedioate <-> LL-2,6-Diaminoheptanedioate + Acetate in the cytosol. N-acetyl-L,L-diaminopimelate deacetylase (EC 3.5.1.47), encoded by 903915.3.3584_17.peg. MetaNetX MNXR6536.
- LL-2,6-Diaminoheptanedioate <-> meso-2,6-Diaminoheptanedioate in the cytosol. diaminopimelate epimerase (EC 5.1.1.7), encoded by ACINWC141_RS18170. MetaNetX MNXR1432.
- meso-2,6-Diaminoheptanedioate + H+ -> CO2 + L-lysine in the cytosol. diaminopimelate decarboxylase (EC 4.1.1.20), encoded by 903915.3.1363_21.peg or 903915.3.1782_22.peg or 903915.3.867_22.peg. MetaNetX MNXR1430.
- L-lysine <-> (3S)-3,6-Diaminohexanoate in the cytosol. Lysine 2,3-aminomutase (EC 5.4.3.2), encoded by ACINWC141_RS17290. MetaNetX MNXR3345.
- H2O + N-Succinyl-LL-2,6-diaminoheptanedioate -> LL-2,6-Diaminoheptanedioate + Succinate in the cytosol. succinyl-diaminopimelate desuccinylase (EC 3.5.1.18), encoded by 903915.3.1323.peg. MetaNetX MNXR4792.

Genes: 903915.3.2903.peg, 903915.3.144.peg, 903915.3.2807.peg, 903915.3.2880.peg, 903915.3.3539.peg, 903915.3.3584_17.peg, 903915.3.1363_21.peg, 903915.3.1782_22.peg, 903915.3.867_22.peg, ACINWC141_RS18170, ACINWC141_RS17290, 903915.3.1323.peg, 903915.3.801_9.peg, 903915.3.3522.peg